Organism: Spirodela polyrhiza
Source: MapMan bin assignment (MapMan store resource 545)

Handover factor (1):
spipo8g0007500

Stromal sorting factor (1):
spipo10g0014100

SRP43-SRP54 transit complex (2):
spipo11g0039100 spipo0g0004600

Receptor (1):
spipo11g0027200

Insertase (3):
spipo23g0021100, spipo6g0071000, spipo7g0062400

MapMan bin: Protein translocation > chloroplast > thylakoid membrane SRP insertion system
Identifier: 23.1.7
Parent bin: Protein translocation > chloroplast
Child terms with annotated genes: Protein translocation > chloroplast > thylakoid membrane SRP insertion system > TIC-to-SRP handover factor (LTD) (1); Protein translocation > chloroplast > thylakoid membrane SRP insertion system > stromal sorting factor (STIC2) (1); Protein translocation > chloroplast > thylakoid membrane SRP insertion system > SRP43-SRP54 transit complex (2); Protein translocation > chloroplast > thylakoid membrane SRP insertion system > SRP receptor protein (cpFtsY) (1); Protein translocation > chloroplast > thylakoid membrane SRP insertion system > membrane insertase (ALB3/ALB4) (3)
